L-glutamate biosynthesis via GLT pathway in Fusarium kuroshium

Class: Amino-acid biosynthesis. Proteins placed by automatic annotation (unreviewed entries).

Sub-pathway: L-glutamate from 2-oxoglutarate and L-glutamine (NAD(+) route)
Step 1 of 1: glutamate synthase (NADH) (EC 1.4.1.14). Genes: CDV36_006224 (A0A3M2S967)
  2 L-glutamate + NAD(+) = L-glutamine + 2-oxoglutarate + NADH + H(+) [RHEA:13753]
